CMP-3-deoxy-D-manno-octulosonate biosynthesis in Enterobacter cloacae subsp. cloacae ATCC 13047

Class: Nucleotide-sugar biosynthesis. Proteins placed by automatic annotation (unreviewed entries).

Sub-pathway: CMP-3-deoxy-D-manno-octulosonate from 3-deoxy-D-manno-octulosonate and CTP
Step 1 of 1: 3-deoxy-manno-octulosonate cytidylyltransferase (EC 2.7.7.38). Genes: kdsB (ECL_02736, A0A0H3CLR4)
  3-deoxy-alpha-D-manno-oct-2-ulosonate + CTP = CMP-3-deoxy-beta-D-manno-octulosonate + diphosphate [RHEA:23448]
